Organism: Achromobacter pestifer. Proteins placed by automatic annotation (unreviewed entries).

Member: phenylacetate--CoA ligase (EC 6.2.1.30). Genes: paaK (LMG3431_03887, A0A6S6ZFC6), paaF (FOC84_03730, A0A7D4DWU4)
  2-phenylacetate + ATP + CoA = phenylacetyl-CoA + AMP + diphosphate [RHEA:20956]

Pathway: phenylacetate degradation (aromatic compound metabolism) in Achromobacter pestifer.
